One subsystem of EMBL GEMs Sedimenticola thiotaurini SIP G1, a genome-scale metabolic model of Sedimenticola thiotaurini SIP G1: 31 reactions and 22 genes.
The model file names no subsystems; reactions are grouped by the subsystem or pathway that their identifiers have in BiGG, VMH, KEGG or MetaCyc, so a group may be only a fragment of its pathway.

1. Murein D,D-endopeptidase (murein5px4p) (periplasm)
   H2O + Two disacharide linked murein units, pentapeptide crosslinked tetrapeptide (A2pm->D-ala) (middle of chain) → Two linked disacharide pentapeptide and tetrapeptide murein units (uncrosslinked, middle of chain)  (periplasm)
   Genes: WP_063370436.1

2. Murein D,D-endopeptidase (murein4px4px4p) (periplasm)
   H2O + Three disacharide linked murein units (tetrapeptide crosslinked tetrapeptide (A2pm->D-ala) & tetrapeptide corsslinked tetrapeptide (A2pm->D-ala)) (middle of chain) → Three disacharide linked murein units (tetrapeptide crosslinked tetrapeptide (A2pm->D-ala), one uncrosslinked tetrapaptide) (middle of chain)  (periplasm)
   Genes: WP_063370436.1

3. Murein lytic transglycosylase (murein4px4p4p) (periplasm)
   Three disacharide linked murein units (tetrapeptide crosslinked tetrapeptide (A2pm->D-ala), one uncrosslinked tetrapaptide) (middle of chain) → N-Acetyl-D-glucosamine(anhydrous)N-Acetylmuramyl-tetrapeptide + Two disacharide linked murein units, tetrapeptide corsslinked tetrapeptide (A2pm->D-ala) (middle of chain)  (periplasm)
   Genes: WP_046859311.1 or WP_046860265.1 or WP_046861038.1 or WP_046861116.1 or WP_082117180.1

4. N-Acetyl-D-glucosamine(anhydrous)N-Acetylmuramyl-tetrapeptide amidase (periplasm)
   N-Acetyl-D-glucosamine(anhydrous)N-Acetylmuramyl-tetrapeptide + H2O → L-alanine-D-glutamate-meso-2,6-diaminoheptanedioate-D-alanine + N-Acetyl-D-glucosamine(anhydrous)N-Acetylmuramic acid  (periplasm)
   Genes: WP_052761076.1

5. Tetrapeptide (LalaDgluMdapDala) transport via ABC system (periplasm)
   ATP [cytosol] + H2O [cytosol] + L-alanine-D-glutamate-meso-2,6-diaminoheptanedioate-D-alanine [periplasm] → L-alanine-D-glutamate-meso-2,6-diaminoheptanedioate-D-alanine [cytosol] + ADP [cytosol] + H+ [cytosol] + Phosphate [cytosol]

6. UDP-N-acetylmuramate:L-alanyl-gamma-D-glutamyl-meso-diaminopimelate-D-alanine ligase
   L-alanine-D-glutamate-meso-2,6-diaminoheptanedioate-D-alanine + ATP + UDP-N-acetylmuramate → ADP + H+ + Phosphate + UDP-N-acetylmuramoyl-L-alanyl-D-gamma-glutamyl-meso-2,6-diaminopimelate-D-alanine  (cytosol)
   Genes: WP_046859726.1

7. UDP-N-acetylmuramoyl-L-alanyl-D-gamma-glutamyl-meso-2,6-diaminopimelate-D-alanine L,D-carboxypeptidase
   H2O + UDP-N-acetylmuramoyl-L-alanyl-D-gamma-glutamyl-meso-2,6-diaminopimelate-D-alanine → D-Alanine + UDP-N-acetylmuramoyl-L-alanyl-D-gamma-glutamyl-meso-2,6-diaminopimelate  (cytosol)

8. GlcNAc-anhMurNAc transport in via proton symport (periplasm)
   N-Acetyl-D-glucosamine(anhydrous)N-Acetylmuramic acid [periplasm] + H+ [periplasm] → N-Acetyl-D-glucosamine(anhydrous)N-Acetylmuramic acid [cytosol] + H+ [cytosol]
   Genes: WP_046861266.1

9. N-Acetyl-D-glucosamine(anhydrous)N-Acetylmuramyl beta -1,4-N-acetylglucosaminidase
   N-Acetyl-D-glucosamine(anhydrous)N-Acetylmuramic acid + H2O → N-Acetyl-D-glucosamine + 1,6-anhydrous-N-Acetylmuramate  (cytosol)
   Genes: WP_046858581.1

10. N-acetylglucosamine kinase, EC 2.7.1.59
   N-Acetyl-D-glucosamine + ATP → N-Acetyl-D-glucosamine 6-phosphate + ADP + H+  (cytosol)

11. 1,6-anhydrous-N-Acetylmuramate kinase
   1,6-anhydrous-N-Acetylmuramate + ATP + H2O → N-acetylmuramate 6-phosphate + ADP + H+  (cytosol)
   Genes: WP_046860321.1

12. GlcNAc-anhMurNAc tetrapeptide transport in via proton symport (periplasm)
   N-Acetyl-D-glucosamine(anhydrous)N-Acetylmuramyl-tetrapeptide [periplasm] + H+ [periplasm] → N-Acetyl-D-glucosamine(anhydrous)N-Acetylmuramyl-tetrapeptide [cytosol] + H+ [cytosol]
   Genes: WP_046861266.1

13. N-Acetyl-D-glucosamine(anhydrous)N-Acetylmuramyl-tetrapeptide amidase
   N-Acetyl-D-glucosamine(anhydrous)N-Acetylmuramyl-tetrapeptide + H2O → L-alanine-D-glutamate-meso-2,6-diaminoheptanedioate-D-alanine + N-Acetyl-D-glucosamine(anhydrous)N-Acetylmuramic acid  (cytosol)
   Genes: WP_046860346.1

14. N-Acetyl-D-glucosamine(anhydrous)N-Acetylmuramyl-tetrapeptide beta -1,4-N-acetylglucosaminidase
   N-Acetyl-D-glucosamine(anhydrous)N-Acetylmuramyl-tetrapeptide + H2O → N-Acetyl-D-glucosamine + 1,6-anhydrous-N-Acetylmuramyl-tetrapeptide  (cytosol)
   Genes: WP_046858581.1

15. Anhydrous-N-Acetylmuramyl-tetrapeptide amidase
   1,6-anhydrous-N-Acetylmuramyl-tetrapeptide + H2O → L-alanine-D-glutamate-meso-2,6-diaminoheptanedioate-D-alanine + 1,6-anhydrous-N-Acetylmuramate  (cytosol)
   Genes: WP_046860346.1

16. Murein D,D-endopeptidase (murein4px4p) (periplasm)
   H2O + Two disacharide linked murein units, tetrapeptide corsslinked tetrapeptide (A2pm->D-ala) (middle of chain) → Two linked disacharide tetrapeptide murein units (uncrosslinked, middle of chain)  (periplasm)
   Genes: WP_063370436.1

17. Murein lytic transglycosylase (murein4p4p) (periplasm)
   Two linked disacharide tetrapeptide murein units (uncrosslinked, middle of chain) → 2 N-Acetyl-D-glucosamine(anhydrous)N-Acetylmuramyl-tetrapeptide  (periplasm)
   Genes: WP_046859311.1 or WP_046860265.1 or WP_046861038.1 or WP_046861116.1 or WP_082117180.1

18. Murein L,D-endopeptidase (murein3px3p) (periplasm)
   H2O + Two disacharide linked murein units, tripeptide crosslinked tripeptide (A2pm->A2pm) (middle of chain) → Two linked disacharide tripeptide murein units (uncrosslinked, middle of chain)  (periplasm)
   Genes: WP_046858545.1 or WP_046859589.1 or WP_052761023.1 or WP_052761233.1 or WP_052761260.1 or WP_052761308.1 or WP_082117244.1 or WP_082117245.1

19. Murein lytic transglycosylase (murein3p3p) (periplasm)
   Two linked disacharide tripeptide murein units (uncrosslinked, middle of chain) → 2 N-Acetyl-D-glucosamine(anhydrous)N-Acetylmuramyl-tripeptide  (periplasm)
   Genes: WP_046859311.1 or WP_046860265.1 or WP_046861038.1 or WP_046861116.1 or WP_082117180.1

20. N-Acetyl-D-glucosamine(anhydrous)N-Acetylmuramyl-tripeptide amidase (periplasm)
   N-Acetyl-D-glucosamine(anhydrous)N-Acetylmuramyl-tripeptide + H2O → L-alanine-D-glutamate-meso-2,6-diaminoheptanedioate + N-Acetyl-D-glucosamine(anhydrous)N-Acetylmuramic acid  (periplasm)
   Genes: WP_052761076.1

21. Tripeptide (LalaDgluMdap) transport via ABC system (periplasm)
   ATP [cytosol] + H2O [cytosol] + L-alanine-D-glutamate-meso-2,6-diaminoheptanedioate [periplasm] → L-alanine-D-glutamate-meso-2,6-diaminoheptanedioate [cytosol] + ADP [cytosol] + H+ [cytosol] + Phosphate [cytosol]

22. L-alanyl-gamma-D-glutamyl-meso-diaminopimelate hydrolase
   L-alanine-D-glutamate-meso-2,6-diaminoheptanedioate + H2O → Meso-2,6-Diaminoheptanedioate + L-alanine-D-glutamate  (cytosol)

23. L-alanyl-gamma-glutamate epimerase, EC 5.1.1.20
   L-alanine-D-glutamate ⇌ L-alanine-L-glutamate  (cytosol)
   Genes: WP_046857989.1

24. L-alanyl-gamma-L-glutamate peptidase, EC 3.4.13.18
   L-alanine-L-glutamate + H2O → L-Alanine + L-Glutamate  (cytosol)
   Genes: WP_046858525.1

25. UDP-N-acetylmuramate:L-alanyl-gamma-D-glutamyl-meso-diaminopimelate ligase
   L-alanine-D-glutamate-meso-2,6-diaminoheptanedioate + ATP + UDP-N-acetylmuramate → ADP + H+ + Phosphate + UDP-N-acetylmuramoyl-L-alanyl-D-gamma-glutamyl-meso-2,6-diaminopimelate  (cytosol)
   Genes: WP_046859726.1

26. GlcNAc-anhMurNAc tripeptide transport in via proton symport (periplasm)
   N-Acetyl-D-glucosamine(anhydrous)N-Acetylmuramyl-tripeptide [periplasm] + H+ [periplasm] → N-Acetyl-D-glucosamine(anhydrous)N-Acetylmuramyl-tripeptide [cytosol] + H+ [cytosol]
   Genes: WP_046861266.1

27. N-Acetyl-D-glucosamine(anhydrous)N-Acetylmuramyl-tripeptide amidase
   N-Acetyl-D-glucosamine(anhydrous)N-Acetylmuramyl-tripeptide + H2O → L-alanine-D-glutamate-meso-2,6-diaminoheptanedioate + N-Acetyl-D-glucosamine(anhydrous)N-Acetylmuramic acid  (cytosol)
   Genes: WP_046860346.1

28. N-Acetyl-D-glucosamine(anhydrous)N-Acetylmuramyl-tripeptide beta -1,4-N-acetylglucosaminidase
   N-Acetyl-D-glucosamine(anhydrous)N-Acetylmuramyl-tripeptide + H2O → N-Acetyl-D-glucosamine + 1,6-anhydrous-N-Acetylmuramyl-tripeptide  (cytosol)
   Genes: WP_046858581.1

29. Anhydrous-N-Acetylmuramyl-tripeptide amidase
   1,6-anhydrous-N-Acetylmuramyl-tripeptide + H2O → L-alanine-D-glutamate-meso-2,6-diaminoheptanedioate + 1,6-anhydrous-N-Acetylmuramate  (cytosol)
   Genes: WP_046860346.1

30. Murein L,D-endopeptidase (murein5px3p) (periplasm)
   H2O + Two disacharide linked murein units, pentapeptide corsslinked tripeptide (A2pm->A2pm) (middle of chain) → Two linked disacharide pentapeptide and tripeptide murein units (uncrosslinked, middle of chain)  (periplasm)
   Genes: WP_046858545.1 or WP_046859589.1 or WP_052761023.1 or WP_052761233.1 or WP_052761260.1 or WP_052761308.1 or WP_082117244.1 or WP_082117245.1

31. Murein lytic transglycosylase (murein4p3p) (periplasm)
   Two linked disacharide tetrapeptide and tripeptide murein units (uncrosslinked, middle of chain) → N-Acetyl-D-glucosamine(anhydrous)N-Acetylmuramyl-tripeptide + N-Acetyl-D-glucosamine(anhydrous)N-Acetylmuramyl-tetrapeptide  (periplasm)
   Genes: WP_046859311.1 or WP_046860265.1 or WP_046861038.1 or WP_046861116.1 or WP_082117180.1

Subsystem: Murein Recycling